Organism: Zea mays
Source: MapMan bin assignment (MapMan store resource 537)

Genes assigned to this bin (10):
LOC100193741, LOC100272358, LOC100282913, LOC100285582, LOC100502352, LOC103632659, LOC103632660, LOC103632944, LOC103640402, LOC109940971

MapMan bin: Solute transport > carrier-mediated transport > MFS superfamily > solute transporter (UNE2)
Identifier: 24.2.2.17
Parent bin: Solute transport > carrier-mediated transport > MFS superfamily
